A KEGG organism pathway
Organism: Jeongeupia wiesaeckerbachi (Prokaryotes > Bacteria > Betaproteobacteria > Jeongeupia)
The steps and any description are KEGG's general ones. This genome's genes are matched to them by orthology.
Only part of this genome's gene assignments is listed here.

## Reaction sequence 1 (genes listed for only part of it)
(1) 3-Phospho-D-glycerate => 3-Phosphonooxypyruvate. Reaction R01513.
(2) 3-Phosphonooxypyruvate => O-Phospho-L-serine. O-Phospho-L-serine + 2-Oxoglutarate <=> 3-Phosphonooxypyruvate + L-Glutamate (R04173, EC 2.6.1.52). Catalysed by phosphoserine aminotransferase: serC (R0382_002566).
(3) O-Phospho-L-serine => L-Serine. O-Phospho-L-serine + H2O <=> L-Serine + Orthophosphate (R00582, EC 3.1.3.3). Catalysed by phosphoserine phosphatase: serB (R0382_002966).

## Further reactions
- Glycine => L-Serine. 5,10-Methylenetetrahydrofolate + Glycine + H2O <=> Tetrahydrofolate + L-Serine (R00945, EC 2.1.2.1). Catalysed by glycine hydroxymethyltransferase: R0382_002688.
- 2-Phospho-D-glycerate <=> Phosphoenolpyruvate. 2-Phospho-D-glycerate <=> Phosphoenolpyruvate + H2O (R00658, EC 4.2.1.11). Catalysed by enolase 1/2/3: eno (R0382_002912).
- Phosphoenolpyruvate => Oxaloacetate. Orthophosphate + Oxaloacetate <=> H2O + Phosphoenolpyruvate + CO2 (R00345, EC 4.1.1.31). Catalysed by phosphoenolpyruvate carboxylase: ppc (R0382_001584).
- Acetyl phosphate <=> Acetyl-CoA. Acetyl-CoA + Orthophosphate <=> CoA + Acetyl phosphate (R00230, EC 2.3.1.8). Catalysed by phosphate acetyltransferase: R0382_001015; phosphate acetyltransferase: pta (R0382_002528).
- Acetate <=> Acetyl-CoA. ATP + Acetate + CoA <=> AMP + Diphosphate + Acetyl-CoA (R00235, EC 6.2.1.1). Catalysed by acetyl-CoA synthetase: acs (R0382_000286).
- Glycerone phosphate <=> D-Fructose 1,6-bisphosphate. D-Fructose 1,6-bisphosphate <=> Glycerone phosphate + D-Glyceraldehyde 3-phosphate (R01068, EC 4.1.2.13). Catalysed by fructose-bisphosphate aldolase, class II: fba (R0382_000568).
- L-Serine => 5,10-Methylenetetrahydromethanopterin. L-Serine + 5,6,7,8-Tetrahydromethanopterin <=> 5,10-Methylenetetrahydromethanopterin + Glycine + H2O (R09099, EC 2.1.2.1). Catalysed by glycine hydroxymethyltransferase: R0382_002688.
- 2-Phospho-D-glycerate <=> 3-Phospho-D-glycerate (R01518, EC 5.4.2.11, 5.4.2.12). Catalysed by 2,3-bisphosphoglycerate-dependent phosphoglycerate mutase: gpmA (R0382_001622); 2,3-bisphosphoglycerate-independent phosphoglycerate mutase: gpmI (R0382_001860).
- S-Formylglutathione => Formate. S-Formylglutathione + H2O <=> Formate + Glutathione (R00527, EC 3.1.2.12). Catalysed by S-formylglutathione hydrolase: fghA (R0382_003157).

The pathway described above: Methane metabolism - Jeongeupia wiesaeckerbachi
KEGG pathway jwk00680
Class: Metabolism > Energy metabolism

Methane is metabolized principally by methanotrophs and methanogens in the global carbon cycle. Methanotrophs consume methane as the only source of carbon, while methanogens produce methane as a metabolic byproduct. Methylotrophs, which are microorganisms that can obtain energy for growth by oxidizing one-carbon compounds, such as methanol and methane, are situated between methanotrophs and methanogens. Methanogens can obtain energy for growth by converting a limited number of substrates to methane under anaerobic conditions. Three types of methanogenic pathways are known: CO2 to methane, methanol to methane, and acetate to methane. Methanogens use 2-mercaptoethanesulfonate (CoM; coenzyme M) as the terminal methyl carrier in methanogenesis and have four enzymes for CoM biosynthesis. Coenzyme B-Coenzyme M heterodisulfide reductase (Hdr), requiring for the final reaction steps of methanogenic pathway, is divided into two types: cytoplasmic HdrABC in most methanogens and membrane-bound HdrED in Methanosarcina species. In methanotrophs and methyltrophs methane is oxidized to form formaldehyde, which is at the diverging point for further oxidation to CO2 for energy source and assimilation for biosynthesis. There are three pathways that convert formaldehyde to C2 or C3 compounds: serine pathway, ribulose monophosphate pathway, and xylulose monophosphate pathway. The first two pathways are found in prokaryotes and the third is found in yeast. As a special case of methylotrophs, various amines can be used as carbon sources in trimethylamine metabolism.
